Organism: Pseudidiomarina piscicola. Proteins placed by automatic annotation (unreviewed entries).

Sub-pathway: 2-hydroxy-3-oxobutyl phosphate from D-ribulose 5-phosphate
Step 1 of 1: 3,4-dihydroxy-2-butanone-4-phosphate synthase (EC 4.1.99.12). Genes: ribBA (PSI9734_00228, A0A6Z0BWZ8)
  D-ribulose 5-phosphate = (2S)-2-hydroxy-3-oxobutyl phosphate + formate + H(+) [RHEA:18457]

Sub-pathway: 5-amino-6-(D-ribitylamino)uracil from GTP
Step 2 of 4: diaminohydroxyphosphoribosylaminopyrimidine deaminase (EC 3.5.4.26); 5-amino-6-(5-phosphoribosylamino)uracil reductase (EC 1.1.1.193). Genes: ribD (PSI9734_00227, A0A6S6WKE0)
  2,5-diamino-6-hydroxy-4-(5-phosphoribosylamino)-pyrimidine + H2O + H(+) = 5-amino-6-(5-phospho-D-ribosylamino)uracil + NH4(+) [RHEA:21868]
  5-amino-6-(5-phospho-D-ribitylamino)uracil + NADP(+) = 5-amino-6-(5-phospho-D-ribosylamino)uracil + NADPH + H(+) [RHEA:17845]

Sub-pathway: riboflavin from 2-hydroxy-3-oxobutyl phosphate and 5-amino-6-(D-ribitylamino)uracil
Step 1 of 2: 6,7-dimethyl-8-ribityllumazine synthase (EC 2.5.1.78). Genes: ribH (PSI9734_01952, A0A6S6WSA3)
  (2S)-2-hydroxy-3-oxobutyl phosphate + 5-amino-6-(D-ribitylamino)uracil = 6,7-dimethyl-8-(1-D-ribityl)lumazine + phosphate + 2 H2O + H(+) [RHEA:26152]

Pathway: riboflavin biosynthesis (cofactor biosynthesis) in Pseudidiomarina piscicola.
